Threonine and Lysine Metabolism in Lachnoclostridium phytofermentans ISDg
Subsystem of EMBL GEMs Lachnoclostridium phytofermentans ISDg, a genome-scale metabolic model of Lachnoclostridium phytofermentans ISDg. It holds 12 reactions and 16 genes.
The model file names no subsystems; reactions are grouped by the subsystem or pathway that their identifiers have in BiGG, VMH, KEGG or MetaCyc, so a group may be only a fragment of its pathway.

1. Aspartate kinase (ASPK), EC 2.7.2.4
   L-Aspartate + ATP ⇌ 4-Phospho-L-aspartate + ADP  (cytosol)
   Genes: WP_012201597.1 or WP_041703618.1

2. L-allo-threonine dehydrogenase (ATHRDHr), EC 1.1.1.381
   L-Allo-threonine + NADP+ ⇌ L-2-Amino-3-oxobutanoate + H+ + NADPH  (cytosol)
   Genes: WP_012199817.1

3. Homoserine dehydrogenase (NADPH) (HSDy), EC 1.1.1.3
   L-Homoserine + NADP+ ⇌ L-Aspartate 4-semialdehyde + H+ + NADPH  (cytosol)
   Genes: WP_012201598.1

4. Dihydrodipicolinate synthase (DHDPS)
   L-Aspartate 4-semialdehyde + Pyruvate → 2,3-Dihydrodipicolinate + H+ + 2 H2O  (cytosol)
   Genes: WP_012198421.1 or WP_012201481.1

5. Dihydrodipicolinate reductase (NADPH) (DHDPRy), EC 1.3.1.26
   2,3-Dihydrodipicolinate + H+ + NADPH → NADP+ + 2,3,4,5-Tetrahydrodipicolinate  (cytosol)
   Genes: WP_012201480.1

6. Tetrahydrodipicolinate succinylase (THDPS), EC 2.3.1.117
   H2O + Succinyl-CoA + 2,3,4,5-Tetrahydrodipicolinate → CoA + N-Succinyl-2-L-amino-6-oxoheptanedioate  (cytosol)

7. Succinyldiaminopimelate transaminase (SDPTA), EC 2.6.1.17
   2-Oxoglutarate + N-Succinyl-LL-2,6-diaminoheptanedioate ⇌ L-Glutamate + N-Succinyl-2-L-amino-6-oxoheptanedioate  (cytosol)
   Genes: WP_012199267.1 or WP_012199973.1

8. Succinyl-diaminopimelate desuccinylase (SDPDS), EC 3.5.1.18
   H2O + N-Succinyl-LL-2,6-diaminoheptanedioate → LL-2,6-Diaminoheptanedioate + Succinate  (cytosol)
   Genes: WP_012199528.1

9. Diaminopimelate epimerase (DAPE), EC 5.1.1.7
   LL-2,6-Diaminoheptanedioate ⇌ Meso-2,6-Diaminoheptanedioate  (cytosol)
   Genes: WP_012200352.1 or WP_041703901.1

10. Diaminopimelate decarboxylase (DAPDC), EC 4.1.1.20
   Meso-2,6-Diaminoheptanedioate + H+ → CO2 + L-Lysine  (cytosol)
   Genes: WP_012198332.1

11. Lysine decarboxylase (LYSDC), EC 4.1.1.18
   H+ + L-Lysine → 1,5-Diaminopentane + CO2  (cytosol)
   Genes: WP_012201063.1 or WP_012201910.1

12. Threonine synthase (THRS), EC 4.2.3.1
   H2O + O-Phospho-L-homoserine → Phosphate + L-Threonine  (cytosol)
   Genes: WP_012201508.1